A KEGG organism pathway
Organism: Corynebacterium glyciniphilum (Prokaryotes > Bacteria > Actinomycetota > Corynebacterium)
The steps and any description are KEGG's general ones. This genome's genes are matched to them by orthology.

[Reaction sequence 1]
1. Catechol => cis,cis-Muconate. Catechol + Oxygen <=> cis,cis-Muconate (R00817, EC 1.13.11.1). Catalysed by catechol 1,2-dioxygenase: catA (CGLY_10695).
2. cis,cis-Muconate <=> (S)-5-Oxo-2,5-dihydrofuran-2-acetate (R06989, EC 5.5.1.1). Catalysed by muconate cycloisomerase: catB (CGLY_10690).
3. (S)-5-Oxo-2,5-dihydrofuran-2-acetate <=> 2-Oxo-2,3-dihydrofuran-5-acetate (R06990, EC 5.3.3.4). Catalysed by muconolactone D-isomerase: CGLY_10685.
4. 2-Oxo-2,3-dihydrofuran-5-acetate => 3-Oxoadipate. 2-Oxo-2,3-dihydrofuran-5-acetate + H2O <=> 3-Oxoadipate (R02991, EC 3.1.1.24). Catalysed by 3-oxoadipate enol-lactonase: CGLY_02250, CGLY_11555.

[Further reactions]
* Cyclohexane-1-carboxylate => trans-4-Hydroxycyclohexanecarboxylate. Cyclohexane-1-carboxylate + 2 Reduced ferredoxin + Oxygen + 2 H+ <=> trans-4-Hydroxycyclohexanecarboxylate + 2 Oxidized ferredoxin + H2O (R13327, EC 1.14.15.40). Catalysed by 3-phenylpropionate/trans-cinnamate dioxygenase ferredoxin reductase component: CGLY_01060, CGLY_01925.
* 2-Hydroxymuconate <=> gamma-Oxalocrotonate (R03966, EC 5.3.2.6). Catalysed by 4-oxalocrotonate tautomerase: CGLY_00580.
* Benzene-1,2,4-triol => 3-Hydroxy-cis,cis-muconate. Benzene-1,2,4-triol + Oxygen <=> 3-Hydroxy-cis,cis-muconate (R04061, EC 1.13.11.37). Catalysed by hydroxyquinol 1,2-dioxygenase: chqB (CGLY_10700).
* 2-Maleylacetate => 3-Oxoadipate. 3-Oxoadipate + NAD+ <=> 2-Maleylacetate + NADH + H+ (R02988, EC 1.3.1.32). Catalysed by maleylacetate reductase: tfdF (CGLY_10705).
* 3-Oxoadipyl-CoA => Succinyl-CoA + Acetyl-CoA. Succinyl-CoA + Acetyl-CoA <=> CoA + 3-Oxoadipyl-CoA (R00829, EC 2.3.1.16). Catalysed by acetyl-CoA acyltransferase: CGLY_15800.
* 2-Maleylacetate => 3-Oxoadipate. 3-Oxoadipate + NADP+ <=> 2-Maleylacetate + NADPH + H+ (R02989, EC 1.3.1.32). Catalysed by maleylacetate reductase: tfdF.
* 3,4-Dihydroxybenzoate => 3-Carboxy-cis,cis-muconate. 3,4-Dihydroxybenzoate + Oxygen <=> 3-Carboxy-cis,cis-muconate (R01631, EC 1.13.11.3). Catalysed by protocatechuate 3,4-dioxygenase, alpha subunit: pcaG (CGLY_11630); protocatechuate 3,4-dioxygenase, beta subunit: pcaH (CGLY_11635).
* 3-Carboxy-cis,cis-muconate => 2-Carboxy-2,5-dihydro-5-oxofuran-2-acetate. 2-Carboxy-2,5-dihydro-5-oxofuran-2-acetate <=> 3-Carboxy-cis,cis-muconate (R03307, EC 5.5.1.2). Catalysed by 3-carboxy-cis,cis-muconate cycloisomerase: CGLY_11625, CGLY_11720.
* 2-Carboxy-2,5-dihydro-5-oxofuran-2-acetate <=> 2-Oxo-2,3-dihydrofuran-5-acetate. 2-Carboxy-2,5-dihydro-5-oxofuran-2-acetate <=> 2-Oxo-2,3-dihydrofuran-5-acetate + CO2 (R03470, EC 4.1.1.44). Catalysed by 4-carboxymuconolactone decarboxylase: CGLY_05200, CGLY_05895, CGLY_11620.
* 4-Hydroxybenzoate <=> 3,4-Dihydroxybenzoate. 4-Hydroxybenzoate + Oxygen + NADPH + H+ <=> 3,4-Dihydroxybenzoate + NADP+ + H2O (R01298, EC 1.14.13.2). Catalysed by p-hydroxybenzoate 3-monooxygenase: pobB (CGLY_11615).
* Pimeloyl-CoA => 6-Carboxyhex-2-enoyl-CoA. Pimeloyl-CoA + NAD+ <=> 6-Carboxyhex-2-enoyl-CoA + NADH + H+ (R05311, EC 1.3.1.62). Catalysed by pimeloyl-CoA dehydrogenase large subunit: CGLY_09955.
* 3-Hydroxypimeloyl-CoA => 3-Oxopimeloyl-CoA. 3-Hydroxypimeloyl-CoA + NAD+ <=> 3-Oxopimeloyl-CoA + NADH + H+ (R05305, EC 1.1.1.35). Catalysed by 3-hydroxyacyl-CoA dehydrogenase / enoyl-CoA hydratase / 3-hydroxybutyryl-CoA epimerase: fadB4 (CGLY_14945).
* 3-Oxopimeloyl-CoA => Glutaryl-CoA. 3-Oxopimeloyl-CoA + CoA <=> Glutaryl-CoA + Acetyl-CoA (R05586, EC 2.3.1.16). Catalysed by acetyl-CoA acyltransferase: CGLY_15800.
* Glutaryl-CoA => Crotonoyl-CoA. Glutaryl-CoA + Electron-transferring flavoprotein <=> Crotonoyl-CoA + Reduced electron-transferring flavoprotein + CO2 (R02488, EC 1.3.8.6). Catalysed by glutaryl-CoA dehydrogenase: gcdh (CGLY_11315).
* Crotonoyl-CoA => (S)-3-Hydroxybutanoyl-CoA. (S)-3-Hydroxybutanoyl-CoA <=> Crotonoyl-CoA + H2O (R03026, EC 4.2.1.17). Catalysed by enoyl-CoA hydratase: fadB3 (CGLY_12935); 3-hydroxyacyl-CoA dehydrogenase / enoyl-CoA hydratase / 3-hydroxybutyryl-CoA epimerase: fadB4.
* (S)-3-Hydroxybutanoyl-CoA => Acetoacetyl-CoA. (S)-3-Hydroxybutanoyl-CoA + NADP+ <=> Acetoacetyl-CoA + NADPH + H+ (R01976, EC 1.1.1.157). Catalysed by 3-hydroxybutyryl-CoA dehydrogenase: fadB1 (CGLY_10335), fadB2 (CGLY_10395), CGLY_12495.
* Acetoacetyl-CoA => Acetyl-CoA. 2 Acetyl-CoA <=> CoA + Acetoacetyl-CoA (R00238, EC 2.3.1.16, 2.3.1.9). Catalysed by acetyl-CoA C-acetyltransferase: CGLY_04820, fadA1 (CGLY_09355), CGLY_11105, CGLY_11205, phbA (CGLY_11550), fadA2 (CGLY_14940); acetyl-CoA acyltransferase: CGLY_15800.
* 3-Hydroxybenzoate => 2,5-Dihydroxybenzoate. 3-Hydroxybenzoate + Oxygen + NADH + H+ <=> 2,5-Dihydroxybenzoate + NAD+ + H2O (R02589, EC 1.14.13.24). Catalysed by 3-hydroxybenzoate 6-monooxygenase: CGLY_10980.

The pathway described above: Benzoate degradation - Corynebacterium glyciniphilum
KEGG pathway cgy00362
Class: Metabolism > Xenobiotics biodegradation and metabolism

[Modules complete in this genome]
* Catechol ortho-cleavage, catechol => 3-oxoadipate (M00568)
